Organism: Saccharomyces cerevisiae S288C

Components:
CDC19 (Pyruvate kinase 1, UniProt P00549)
SSE1 (Heat shock protein homolog SSE1, UniProt P32589)

Evidence: machine learning method evidence used in automatic assertion (ECO:0008004)

Complex: Predicted complex CDC19-SSE1
Complex Portal accession: CPX-27596